Hydrogen sulfide biosynthesis in Oryza sativa Indica Group

Class: Sulfur metabolism. Proteins placed by automatic annotation (unreviewed entries).

Sub-pathway: sulfite from sulfate
Step 2 of 3: adenylyl-sulfate kinase (EC 2.7.1.25). Genes: OsI_10422 (A2XDM7), OsI_36778 (A2ZG75)
  adenosine 5'-phosphosulfate + ATP = 3'-phosphoadenylyl sulfate + ADP + H(+) [RHEA:24152]
